L-histidine degradation into L-glutamate in Caenorhabditis nigoni

Class: Amino-acid degradation. Proteins placed by automatic annotation (unreviewed entries).

Sub-pathway: N-formimidoyl-L-glutamate from L-histidine
Step 1 of 3: histidine ammonia-lyase (EC 4.3.1.3). Genes: Cni-haly-1 (B9Z55_023357, A0A2G5SP83)
  L-histidine = trans-urocanate + NH4(+) [RHEA:21232]
Step 2 of 3: urocanate hydratase (EC 4.2.1.49). Genes: Cni-Y51H4A.7 (B9Z55_012175, A0A2G5TW01)
  4-imidazolone-5-propanoate = trans-urocanate + H2O [RHEA:13101]
Step 3 of 3: imidazolonepropionase (EC 3.5.2.7). Genes: Cnig_chr_III.g9149 (B9Z55_009149, A0A2G5UQR0)
  4-imidazolone-5-propanoate + H2O = N-formimidoyl-L-glutamate [RHEA:23660]
